Pentose phosphate pathway in Vibrio maritimus

Class: Carbohydrate degradation. Proteins placed by automatic annotation (unreviewed entries).

Sub-pathway: D-ribose 5-phosphate from D-ribulose 5-phosphate (non-oxidative stage)
Step 1 of 1: ribose-5-phosphate isomerase (EC 5.3.1.6). Genes: rpiA (JCM19240_5966, A0A090T1G7)
  aldehydo-D-ribose 5-phosphate = D-ribulose 5-phosphate [RHEA:14657]

Sub-pathway: D-glyceraldehyde 3-phosphate and beta-D-fructose 6-phosphate from D-ribose 5-phosphate and D-xylulose 5-phosphate (non-oxidative stage)
Step 2 of 3: transaldolase (EC 2.2.1.2). Genes: tal (JCM19235_6531, A0A090RTY7), tal (JCM19240_5519, A0A090SYT9)
  D-sedoheptulose 7-phosphate + D-glyceraldehyde 3-phosphate = D-erythrose 4-phosphate + beta-D-fructose 6-phosphate [RHEA:17053]

Sub-pathway: D-ribulose 5-phosphate from D-glucose 6-phosphate (oxidative stage)
Step 1 of 3: glucose-6-phosphate dehydrogenase (NADP(+)) (EC 1.1.1.49); glucose-6-phosphate dehydrogenase [NAD(P)(+)] (EC 1.1.1.363). Genes: zwf (JCM19235_2226, A0A090RW47), zwf (JCM19240_3426, A0A090T568)
  D-glucose 6-phosphate + NADP(+) = 6-phospho-D-glucono-1,5-lactone + NADPH + H(+) [RHEA:15841]
Step 3 of 3: phosphogluconate dehydrogenase (NADP(+)-dependent, decarboxylating) (EC 1.1.1.44). Genes: JCM19240_3427 (A0A090TVX3)
  6-phospho-D-gluconate + NADP(+) = D-ribulose 5-phosphate + CO2 + NADPH [RHEA:10116]
